5-phospho-alpha-D-ribose 1-diphosphate biosynthesis in Mycoplasma amphoriforme A39

Class: Metabolic intermediate biosynthesis. Proteins placed by automatic annotation (unreviewed entries).

Sub-pathway: 5-phospho-alpha-D-ribose 1-diphosphate from D-ribose 5-phosphate (route I)
Step 1 of 1: ribose-phosphate diphosphokinase (EC 2.7.6.1). Genes: prs (MAMA39_00700, A0A292IHP0)
  D-ribose 5-phosphate + ATP = 5-phospho-alpha-D-ribose 1-diphosphate + AMP + H(+) [RHEA:15609]
